# Protein modification > hydroxylation

Organism: Davidia involucrata
Source: MapMan bin assignment (PLAZA 5.0)

Protein modification > hydroxylation > prolyl hydroxylase (11):
Dinv08549 Dinv15787 Dinv31890 Dinv42218 Dinv38344 Dinv33691 Dinv30065 Dinv28419 Dinv26901 Dinv22660 Dinv34999

Identifier: 18.9
Parent bin: Protein modification
Child terms with annotated genes: Protein modification > hydroxylation > prolyl hydroxylase (11)
